Pathway: Quorum sensing - Azospirillum humicireducens
KEGG pathway ahu02024
Organism: Azospirillum humicireducens (Prokaryotes > Bacteria > Alphaproteobacteria > Azospirillum)
The steps and any description are KEGG's general ones. This genome's genes are matched to them by orthology.
Class: Cellular Processes > Cellular community - prokaryotes

[Interactions and regulation (reference wiring, genes placed by orthology)]
  A6A40_07040 [crp]/A6A40_26190 [crp] induces expression of A6A40_07800 [zur].

[Genes]
  A6A40_13655: sigma-54-dependent Fis family transcriptional regulator [K10912]
  A6A40_05195: RNA chaperone Hfq [K03666]
  A6A40_04380: anthranilate synthase component I [K01657; EC 4.1.3.27]
  A6A40_04655: aminodeoxychorismate/anthranilate synthase component II [K01658; EC 4.1.3.27]
  A6A40_20845: 3-deoxy-7-phosphoheptulonate synthase class II [K01626; EC 2.5.1.54]
  A6A40_25185: DNA-binding response regulator [K07667]
  A6A40_03895: CpaF family protein [K20527; EC 7.4.2.8]
  A6A40_03905: hypothetical protein [K20529]
  A6A40_03910: conjugal transfer protein TrbE [K20530; EC 7.4.2.8]
  A6A40_03915: hypothetical protein [K20266]
  A6A40_03925: conjugal transfer protein TrbL [K07344]
  A6A40_03935: conjugal transfer protein TrbG [K20532]
  A6A40_03940: conjugal transfer protein TrbI [K20533]
  A6A40_16695: ABC transporter substrate-binding protein [K02055]
  A6A40_17490: dehydrogenase [K02055]
  A6A40_19040: ABC transporter substrate-binding protein [K02055]
  A6A40_21200: ABC transporter substrate-binding protein [K02055]
  A6A40_21270: spermidine/putrescine ABC transporter substrate-binding protein [K02055]
  A6A40_27825: spermidine/putrescine ABC transporter substrate-binding protein [K02055]
  A6A40_15570: ABC transporter permease [K02053]
  A6A40_16705: ABC transporter permease [K02053]
  A6A40_17500: ABC transporter permease [K02053]
  A6A40_17525: ABC transporter permease [K02053]
  A6A40_19025: spermidine/putrescine ABC transporter permease [K02053]
  A6A40_21205: ABC transporter permease [K02053]
  A6A40_21210: ABC transporter permease [K02053]
  A6A40_21290: ABC transporter permease [K02053]
  A6A40_27815: polyamine ABC transporter permease [K02053]
  A6A40_16700: ABC transporter permease [K02054]
  A6A40_17530: ABC transporter permease [K02054]
  A6A40_19030: ABC transporter permease [K02054]
  A6A40_21295: ABC transporter permease [K02054]
  A6A40_27820: polyamine ABC transporter substrate-binding protein [K02054]
  A6A40_15580: Fe3+/spermidine/putrescine ABC transporter ATP-binding protein [K02052]
  A6A40_16690: ABC transporter ATP-binding protein [K02052]
  A6A40_17495: spermidine/putrescine ABC transporter ATP-binding protein [K02052]
  A6A40_17535: ABC transporter ATP-binding protein [K02052]
  A6A40_21215: ABC transporter ATP-binding protein [K02052]
  A6A40_21300: Fe3+/spermidine/putrescine ABC transporter ATP-binding protein [K02052]
  A6A40_27830: spermidine/putrescine ABC transporter ATP-binding protein [K02052]
  A6A40_01720: ABC transporter substrate-binding protein [K01999]
  A6A40_04750: ABC transporter permease [K01999]
  A6A40_10160: ABC transporter substrate-binding protein [K01999]
  A6A40_13280: branched-chain amino acid ABC transporter substrate-binding protein [K01999]
  A6A40_15295: ABC transporter substrate-binding protein [K01999]
  A6A40_16140: ABC transporter substrate-binding protein [K01999]
  A6A40_18815: ABC transporter substrate-binding protein [K01999]
  A6A40_18820: ABC transporter substrate-binding protein [K01999]
  A6A40_18900: ABC transporter permease [K01999]
  A6A40_20330: branched-chain amino acid ABC transporter substrate-binding protein [K01999]
  A6A40_20770: amino acid ABC transporter substrate-binding protein [K01999]
  A6A40_21405: branched-chain amino acid ABC transporter [K01999]
  A6A40_21885: ABC transporter substrate-binding protein [K01999]
  A6A40_22080: branched-chain amino acid ABC transporter substrate-binding protein [K01999]
  A6A40_22715: amino acid ABC transporter substrate-binding protein [K01999]
  A6A40_25645: branched-chain amino acid ABC transporter substrate-binding protein [K01999]
  A6A40_26670: ABC transporter permease [K01999]
  A6A40_26765: ABC transporter substrate-binding protein [K01999]
  A6A40_29935: ABC transporter substrate-binding protein [K01999]
  A6A40_30245: branched chain amino acid ABC transporter substrate-binding protein [K01999]
  A6A40_01715: ABC transporter permease [K01997, K01998]
  A6A40_04755: branched-chain amino acid ABC transporter permease [K01997]
  A6A40_09830: branched-chain amino acid ABC transporter permease [K01997]
  A6A40_10155: branched-chain amino acid ABC transporter permease [K01997]
  A6A40_13305: branched-chain amino acid ABC transporter permease LivH [K01997]
  A6A40_15300: amino acid ABC transporter permease [K01997]
  A6A40_16135: branched-chain amino acid ABC transporter permease [K01997]
  A6A40_18810: ABC transporter permease [K01997, K01998]
  A6A40_18890: branched-chain amino acid ABC transporter permease [K01997]
  A6A40_20190: branched-chain amino acid ABC transporter permease [K01997]
  A6A40_20325: branched-chain amino acid ABC transporter permease [K01997]
  A6A40_20765: branched-chain amino acid ABC transporter permease [K01997]
  A6A40_21890: branched-chain amino acid ABC transporter permease [K01997]
  A6A40_22090: branched-chain amino acid ABC transporter permease [K01997]
  A6A40_22710: branched-chain amino acid ABC transporter permease [K01997]
  A6A40_25640: branched-chain amino acid ABC transporter permease [K01997]
  A6A40_29930: branched-chain amino acid ABC transporter permease [K01997]
  A6A40_04760: branched-chain amino acid ABC transporter permease [K01998]
  A6A40_10150: branched-chain amino acid ABC transporter permease [K01998]
  A6A40_13300: branched-chain amino acid ABC transporter permease [K01998]
  A6A40_15305: branched-chain amino acid ABC transporter permease [K01998]
  A6A40_16130: branched-chain amino acid ABC transporter permease [K01998]
  A6A40_18895: branched-chain amino acid ABC transporter permease [K01998]
  A6A40_20185: branched-chain amino acid ABC transporter permease [K01998]
  A6A40_20320: branched-chain amino acid ABC transporter permease [K01998]
  A6A40_20760: ABC transporter ATP-binding protein [K01995, K01998]
  A6A40_21895: branched-chain amino acid ABC transporter permease [K01998]
  A6A40_22085: branched-chain amino acid ABC transporter permease [K01998]
  A6A40_22705: branched-chain amino acid ABC transporter permease [K01998]
  A6A40_25635: branched-chain amino acid ABC transporter permease [K01998]
  A6A40_29925: branched-chain amino acid ABC transporter permease [K01998]
  A6A40_01710: ABC transporter ATP-binding protein [K01995]
  livG (A6A40_10145): ABC transporter ATP-binding protein [K01995]
  A6A40_13295: ABC transporter ATP-binding protein [K01995]
  A6A40_15310: ABC transporter ATP-binding protein [K01995]
  A6A40_16125: ABC transporter ATP-binding protein [K01995]
  A6A40_18805: ABC transporter ATP-binding protein [K01995]
  A6A40_18885: ABC transporter ATP-binding protein [K01995]
  A6A40_20180: ABC transporter ATP-binding protein [K01995]
  A6A40_20315: ABC transporter ATP-binding protein [K01995]
  A6A40_21900: ABC transporter ATP-binding protein [K01995]
  A6A40_22100: ABC transporter ATP-binding protein [K01995]
  A6A40_22700: ABC transporter ATP-binding protein [K01995]
  A6A40_25630: branched-chain amino acid ABC transporter ATP-binding protein [K01995]
  A6A40_26660: ABC transporter ATP-binding protein [K01995]
  livG (A6A40_29920): high-affinity branched-chain amino acid ABC transporter ATP-binding protein LivG [K01995]
  A6A40_01705: ABC transporter ATP-binding protein [K01996]
  A6A40_10140: ABC transporter ATP-binding protein [K01996]
  A6A40_13290: ABC transporter ATP-binding protein [K01996]
  livF (A6A40_15315): branched-chain amino acid ABC transporter ATP-binding protein [K01996]
  A6A40_16120: ABC transporter ATP-binding protein [K01996]
  A6A40_18800: ABC transporter ATP-binding protein [K01996]
  A6A40_18905: ABC transporter ATP-binding protein [K01996]
  livF (A6A40_20215): branched-chain amino acid ABC transporter ATP-binding protein [K01996]
  livF (A6A40_20310): branched-chain amino acid ABC transporter ATP-binding protein [K01996]
  A6A40_20755: ABC transporter ATP-binding protein [K01996]
  livF (A6A40_21905): branched-chain amino acid ABC transporter ATP-binding protein [K01996]
  livF (A6A40_22695): branched-chain amino acid ABC transporter ATP-binding protein [K01996]
  A6A40_25625: ABC transporter ATP-binding protein [K01996]
  A6A40_26665: ABC transporter ATP-binding protein [K01996]
  A6A40_29915: branched-chain amino acid ABC transporter ATP-binding protein [K01996]
  A6A40_01210: long-chain fatty acid--CoA ligase [K01897; EC 6.2.1.3]
  A6A40_06825: long-chain fatty acid--CoA ligase [K01897; EC 6.2.1.3]
  A6A40_22095: long-chain fatty acid--CoA ligase [K01897; EC 6.2.1.3]
  A6A40_27420: two-component system response regulator [K13815]
  A6A40_07040: Crp/Fnr family transcriptional regulator [K10914]
  A6A40_26190: Crp/Fnr family transcriptional regulator [K10914]
  A6A40_07800: transcriptional repressor [K09823]
  ribA (A6A40_00215): GTP cyclohydrolase II [K01497; EC 3.5.4.25]
  ribD (A6A40_03615): bifunctional diaminohydroxyphosphoribosylaminopyrimidine deaminase/5-amino-6-(5-phosphoribosylamino)uracil reductase RibD [K11752; EC 3.5.4.26, 1.1.1.193]
  A6A40_23345: efflux transporter periplasmic adaptor subunit [K18306]
  A6A40_23340: multidrug efflux protein [K18307]
  A6A40_17840: multidrug transporter permease [K18139]
  A6A40_19260: multidrug transporter [K18139]
  A6A40_26980: peptide ABC transporter permease [K15581]
  A6A40_26985: peptide ABC transporter permease [K15582]
  A6A40_26990: ABC transporter [K10823, K15583]
  A6A40_09840: ABC transporter substrate-binding protein [K02035]
  A6A40_11590: ABC transporter substrate-binding protein [K02035]
  A6A40_14545: ABC transporter substrate-binding protein [K02035]
  A6A40_16550: peptide ABC transporter [K02035]
  A6A40_17625: ABC transporter substrate-binding protein [K02035]
  A6A40_18645: ABC transporter substrate-binding protein [K02035]
  A6A40_19585: ABC transporter substrate-binding protein [K02035]
  A6A40_25920: peptide ABC transporter substrate-binding protein [K02035]
  A6A40_27910: peptide ABC transporter substrate-binding protein [K02035]
  A6A40_10615: ABC transporter permease [K02033]
  A6A40_14550: ABC transporter permease [K02033]
  A6A40_16555: peptide ABC transporter [K02033]
  A6A40_17630: ABC transporter permease [K02033]
  A6A40_18650: ABC transporter permease [K02033]
  A6A40_25925: ABC transporter permease [K02033]
  A6A40_27915: ABC transporter permease [K02033]
  A6A40_10620: ABC transporter permease [K02034]
  A6A40_14555: ABC transporter permease [K02034]
  A6A40_16560: peptide ABC transporter permease [K02034]
  A6A40_17635: ABC transporter permease [K02034]
  A6A40_18655: DNA-directed RNA polymerase subunit alpha [K02034]
  A6A40_25930: peptide ABC transporter permease [K02034]
  A6A40_27920: ABC transporter permease [K02034]
  A6A40_10625: ABC transporter ATP-binding protein [K02031]
  A6A40_17640: ABC transporter ATP-binding protein [K02031]
  A6A40_18660: ABC transporter [K02031]
  A6A40_25915: ABC transporter ATP-binding protein [K02031]
  A6A40_10630: ABC transporter ATP-binding protein [K02032]
  A6A40_01555: membrane protein insertase YidC [K03217]
  secD (A6A40_04975): protein translocase subunit SecD [K12257]
  A6A40_01775: preprotein translocase subunit SecE [K03073]
  A6A40_05745: preprotein translocase subunit SecG [K03075]
  A6A40_01945: preprotein translocase subunit SecY [K03076]
  yajC (A6A40_04970): preprotein translocase subunit YajC [K03210]
  A6A40_00850: preprotein translocase subunit SecA [K03070; EC 7.4.2.8]
  A6A40_02950: signal recognition particle-docking protein FtsY [K03110]
  A6A40_12195: protein-export chaperone SecB [K03071]
  A6A40_01515: signal recognition particle protein [K03106; EC 3.6.5.4]
